Vesicle trafficking > exocytic trafficking > exocytosis regulation > regulatory protein (NERD1)
Secale cereale, MapMan bin assignment (PLAZA 5.0)

Identifier: 22.5.2.3
Parent bin: Vesicle trafficking > exocytic trafficking > exocytosis regulation

Genes assigned to this bin (1):
- GWHGASIY023963
